Pathway: Phenylalanine, tyrosine and tryptophan biosynthesis - Corynebacterium mustelae
KEGG pathway cmv00400
Organism: Corynebacterium mustelae (Prokaryotes > Bacteria > Actinomycetota > Corynebacterium)
The steps and any description are KEGG's general ones. This genome's genes are matched to them by orthology.
Class: Metabolism > Amino acid metabolism

Tryptophan biosynthesis, chorismate => tryptophan (module M00023, complete in this genome):
1) Chorismate => Anthranilate. Chorismate + Ammonia <=> Anthranilate + Pyruvate + H2O (R00985, EC 4.1.3.27). Catalysed by anthranilate synthase component I: trpE (CMUST_15315); anthranilate synthase component II: trpG (CMUST_15320). Alternatively: Chorismate + L-Glutamine <=> Anthranilate + Pyruvate + L-Glutamate (R00986, EC 4.1.3.27). Catalysed by anthranilate synthase component I: trpE; anthranilate synthase component II: trpG.
2) Anthranilate <=> N-(5-Phospho-D-ribosyl)anthranilate. N-(5-Phospho-D-ribosyl)anthranilate + Diphosphate <=> Anthranilate + 5-Phospho-alpha-D-ribose 1-diphosphate (R01073, EC 2.4.2.18). Catalysed by anthranilate phosphoribosyltransferase: trpD (CMUST_15325).
3) N-(5-Phospho-D-ribosyl)anthranilate <=> 1-(2-Carboxyphenylamino)-1-deoxy-D-ribulose 5-phosphate (R03509, EC 5.3.1.24). Catalysed by indole-3-glycerol phosphate synthase / phosphoribosylanthranilate isomerase: CMUST_15330; phosphoribosyl isomerase A: hisA (CMUST_10355).
4) 1-(2-Carboxyphenylamino)-1-deoxy-D-ribulose 5-phosphate <=> Indoleglycerol phosphate. 1-(2-Carboxyphenylamino)-1-deoxy-D-ribulose 5-phosphate <=> Indoleglycerol phosphate + CO2 + H2O (R03508, EC 4.1.1.48). Catalysed by indole-3-glycerol phosphate synthase: CMUST_10330; indole-3-glycerol phosphate synthase / phosphoribosylanthranilate isomerase: CMUST_15330.
5) Indoleglycerol phosphate <=> L-Tryptophan. L-Serine + Indoleglycerol phosphate <=> L-Tryptophan + D-Glyceraldehyde 3-phosphate + H2O (R02722, EC 4.2.1.20). Catalysed by tryptophan synthase alpha chain: trpA (CMUST_15340); tryptophan synthase beta chain: trpB2 (CMUST_15310), trpB (CMUST_15335).

Shikimate pathway, phosphoenolpyruvate + erythrose-4P => chorismate (module M00022, partly present):
1) Phosphoenolpyruvate + D-Erythrose 4-phosphate => 2-Dehydro-3-deoxy-D-arabino-heptonate 7-phosphate. Phosphoenolpyruvate + D-Erythrose 4-phosphate + H2O <=> 2-Dehydro-3-deoxy-D-arabino-heptonate 7-phosphate + Orthophosphate (R01826, EC 2.5.1.54). Catalysed by 3-deoxy-7-phosphoheptulonate synthase: aroG (CMUST_10950).
2) 2-Dehydro-3-deoxy-D-arabino-heptonate 7-phosphate => 3-Dehydroquinate. 2-Dehydro-3-deoxy-D-arabino-heptonate 7-phosphate <=> 3-Dehydroquinate + Orthophosphate (R03083, EC 4.2.3.4). Catalysed by 3-dehydroquinate synthase: aroB (CMUST_08585).
3) 3-Dehydroquinate <=> 3-Dehydroshikimate. 3-Dehydroquinate <=> 3-Dehydroshikimate + H2O (R03084, EC 4.2.1.10). Catalysed by 3-dehydroquinate dehydratase II: aroQ2 (CMUST_08580).
4) 3-Dehydroshikimate <=> Shikimate. Reaction R02413. No gene is listed for this step.
5) Shikimate => Shikimate 3-phosphate. ATP + Shikimate <=> ADP + Shikimate 3-phosphate (R02412, EC 2.7.1.71). Catalysed by shikimate kinase: aroK (CMUST_08590).
6) Shikimate 3-phosphate <=> 5-O-(1-Carboxyvinyl)-3-phosphoshikimate. Phosphoenolpyruvate + Shikimate 3-phosphate <=> Orthophosphate + 5-O-(1-Carboxyvinyl)-3-phosphoshikimate (R03460, EC 2.5.1.19). Catalysed by 3-phosphoshikimate 1-carboxyvinyltransferase: aroA (CMUST_03945).
7) 5-O-(1-Carboxyvinyl)-3-phosphoshikimate => Chorismate. 5-O-(1-Carboxyvinyl)-3-phosphoshikimate <=> Chorismate + Orthophosphate (R01714, EC 4.2.3.5). Catalysed by chorismate synthase: aroC (CMUST_08595).

Phenylalanine biosynthesis, chorismate => phenylpyruvate => phenylalanine (module M00024, partly present):
1) Chorismate <=> Prephenate (R01715, EC 5.4.99.5). Catalysed by chorismate mutase: CMUST_04865.
2) Prephenate => Phenylpyruvate. Prephenate <=> Phenylpyruvate + H2O + CO2 (R01373, EC 4.2.1.51). Catalysed by prephenate dehydratase: pheA (CMUST_14435).
3) Phenylpyruvate <=> L-Phenylalanine. L-Phenylalanine + 2-Oxoglutarate <=> Phenylpyruvate + L-Glutamate (R00694, EC 2.6.1.9). Catalysed by histidinol-phosphate aminotransferase: pat (CMUST_00675), hisC (CMUST_10400), CMUST_11280.

Tyrosine biosynthesis, chorismate => HPP => tyrosine (module M00025, partly present):
1) Chorismate <=> Prephenate. Reaction R01715 (CMUST_04865), as in step 1 of module M00024.
2) Prephenate <=> 3-(4-Hydroxyphenyl)pyruvate. Prephenate + NAD+ <=> 3-(4-Hydroxyphenyl)pyruvate + CO2 + NADH + H+ (R01728, EC 1.3.1.12). Catalysed by prephenate dehydrogenase: tyrA (CMUST_00700).
3) 3-(4-Hydroxyphenyl)pyruvate <=> L-Tyrosine. L-Tyrosine + 2-Oxoglutarate <=> 3-(4-Hydroxyphenyl)pyruvate + L-Glutamate (R00734, EC 2.6.1.9). Catalysed by histidinol-phosphate aminotransferase: pat, hisC, CMUST_11280.

Further reactions:
- L-Arogenate => L-Phenylalanine. L-Arogenate <=> L-Phenylalanine + H2O + CO2 (R00691, EC 4.2.1.51). Catalysed by prephenate dehydratase: pheA.
- Indoleglycerol phosphate <=> Indole. Indoleglycerol phosphate <=> Indole + D-Glyceraldehyde 3-phosphate (R02340, EC 4.2.1.20). Catalysed by tryptophan synthase alpha chain: trpA; tryptophan synthase beta chain: trpB2, trpB.
- Indole => L-Tryptophan. L-Serine + Indole <=> L-Tryptophan + H2O (R00674, EC 4.2.1.20). Catalysed by tryptophan synthase alpha chain: trpA; tryptophan synthase beta chain: trpB2, trpB.

Modules complete in this genome:
- Tryptophan biosynthesis, chorismate => tryptophan (M00023)
